# RNA processing > messenger ribonucleoparticle (mRNP) export > TREX/THO mRNP trafficking complex > mRNA export adaptor activities > mRNA-binding adaptor (ALY/Tho4)

Organism: Physcomitrium patens
Source: MapMan bin assignment (PLAZA 5.0)

Genes assigned to this bin (4):
LOC112277478, LOC112282936, LOC112283231, LOC112293161

Identifier: 16.10.1.2.1
Parent bin: RNA processing > messenger ribonucleoparticle (mRNP) export > TREX/THO mRNP trafficking complex > mRNA export adaptor activities
